Hopanoid biosynthesis in Bradyrhizobium macuxiense

Class: Secondary metabolite biosynthesis. Proteins placed by automatic annotation (unreviewed entries).

Other members. Genes: AS156_37475 (A0A109JZL4), FBZ93_102269 (A0A560MF01)
